L-leucine biosynthesis in Mycobacterium vicinigordonae

Class: Amino-acid biosynthesis. Proteins placed by automatic annotation (unreviewed entries).

Sub-pathway: L-leucine from 3-methyl-2-oxobutanoate
Step 1 of 4: 2-isopropylmalate synthase (EC 2.3.3.13). Genes: leuA (H0P51_26720, A0A7D6I8I9)
  3-methyl-2-oxobutanoate + acetyl-CoA + H2O = (2S)-2-isopropylmalate + CoA + H(+) [RHEA:21524]
Step 2 of 4: 3-isopropylmalate dehydratase (EC 4.2.1.33). Genes: leuC (H0P51_09470, A0A7D6E0B1), leuD (H0P51_09475, A0A7D6EBF5)
  (2R,3S)-3-isopropylmalate = (2S)-2-isopropylmalate [RHEA:32287]
Step 3 of 4: 3-isopropylmalate dehydrogenase (EC 1.1.1.85). Genes: leuB (H0P51_09415, A0A7D6I9F2)
  (2R,3S)-3-isopropylmalate + NAD(+) = 4-methyl-2-oxopentanoate + CO2 + NADH [RHEA:32271]
Step 4 of 4: branched-chain-amino-acid transaminase (EC 2.6.1.42). Genes: H0P51_17070 (A0A7D6I4E2)
  L-isoleucine + 2-oxoglutarate = (S)-3-methyl-2-oxopentanoate + L-glutamate [RHEA:24801]
  L-valine + 2-oxoglutarate = 3-methyl-2-oxobutanoate + L-glutamate [RHEA:24813]
  L-leucine + 2-oxoglutarate = 4-methyl-2-oxopentanoate + L-glutamate [RHEA:18321]
